Organism: Haloferax massiliensis. Proteins placed by automatic annotation (unreviewed entries).

Sub-pathway: 5-amino-1-(5-phospho-D-ribosyl)imidazole from N(2)-formyl-N(1)-(5-phospho-D-ribosyl)glycinamide
Step 1 of 2: phosphoribosylformylglycinamidine synthase (EC 6.3.5.3). Genes: purS (BN996_00031, A0A0D6JLT1), purL (BN996_01947, A0A0D6JRG7)
  N(2)-formyl-N(1)-(5-phospho-beta-D-ribosyl)glycinamide + L-glutamine + ATP + H2O = 2-formamido-N(1)-(5-O-phospho-beta-D-ribosyl)acetamidine + L-glutamate + ADP + phosphate + H(+) [RHEA:17129]
Step 1 of 2: phosphoribosylformylglycinamidine synthase (EC 6.3.5.3); glutaminase (EC 3.5.1.2). Genes: purQ (BN996_00032, A0A0D6JL18)
  N(2)-formyl-N(1)-(5-phospho-beta-D-ribosyl)glycinamide + L-glutamine + ATP + H2O = 2-formamido-N(1)-(5-O-phospho-beta-D-ribosyl)acetamidine + L-glutamate + ADP + phosphate + H(+) [RHEA:17129]
  L-glutamine + H2O = L-glutamate + NH4(+) [RHEA:15889]
Step 2 of 2: phosphoribosylformylglycinamidine cyclo-ligase (EC 6.3.3.1). Genes: purM (BN996_01414, A0A0D6JQP4)
  2-formamido-N(1)-(5-O-phospho-beta-D-ribosyl)acetamidine + ATP = 5-amino-1-(5-phospho-beta-D-ribosyl)imidazole + ADP + phosphate + H(+) [RHEA:23032]

Sub-pathway: 5-amino-1-(5-phospho-D-ribosyl)imidazole-4-carboxylate from 5-amino-1-(5-phospho-D-ribosyl)imidazole (N5-CAIR route)
Step 1 of 2: 5-(carboxyamino)imidazole ribonucleotide synthase (EC 6.3.4.18). Genes: purK (BN996_02024, A0A0D6JRN8)
  5-amino-1-(5-phospho-beta-D-ribosyl)imidazole + hydrogencarbonate + ATP = 5-carboxyamino-1-(5-phospho-D-ribosyl)imidazole + ADP + phosphate + 2 H(+) [RHEA:19317]
Step 2 of 2: 5-(carboxyamino)imidazole ribonucleotide mutase (EC 5.4.99.18). Genes: purE (BN996_02023, A0A0D6JRK4)
  5-carboxyamino-1-(5-phospho-D-ribosyl)imidazole + H(+) = 5-amino-1-(5-phospho-D-ribosyl)imidazole-4-carboxylate [RHEA:13193]

Sub-pathway: 5-amino-1-(5-phospho-D-ribosyl)imidazole-4-carboxamide from 5-amino-1-(5-phospho-D-ribosyl)imidazole-4-carboxylate
Step 1 of 2: phosphoribosylaminoimidazolesuccinocarboxamide synthase (EC 6.3.2.6). Genes: purC (BN996_00027, A0A0D6JL14)
  5-amino-1-(5-phospho-D-ribosyl)imidazole-4-carboxylate + L-aspartate + ATP = (2S)-2-[5-amino-1-(5-phospho-beta-D-ribosyl)imidazole-4-carboxamido]succinate + ADP + phosphate + 2 H(+) [RHEA:22628]

Sub-pathway: IMP from 5-formamido-1-(5-phospho-D-ribosyl)imidazole-4-carboxamide
Step 1 of 1: IMP cyclohydrolase (EC 3.5.4.10). Genes: purO (BN996_00637, A0A0D6JMQ5)
  IMP + H2O = 5-formamido-1-(5-phospho-D-ribosyl)imidazole-4-carboxamide [RHEA:18445]

Sub-pathway: N(1)-(5-phospho-D-ribosyl)glycinamide from 5-phospho-alpha-D-ribose 1-diphosphate
Step 1 of 2: amidophosphoribosyltransferase (EC 2.4.2.14). Genes: purF (BN996_00988, A0A0D6JNQ1)
  5-phospho-beta-D-ribosylamine + L-glutamate + diphosphate = 5-phospho-alpha-D-ribose 1-diphosphate + L-glutamine + H2O [RHEA:14905]
Step 2 of 2: phosphoribosylamine--glycine ligase (EC 6.3.4.13). Genes: purD_1 (BN996_01316, A0A0D6JQJ6)
  5-phospho-beta-D-ribosylamine + glycine + ATP = N(1)-(5-phospho-beta-D-ribosyl)glycinamide + ADP + phosphate + H(+) [RHEA:17453]

Not placed at a step:
Other members. Genes: purH (BN996_01908, A0A0D6JS04), purD_2 (BN996_03619, A0A0D6JW10)

Pathway: IMP biosynthesis via de novo pathway (purine metabolism) in Haloferax massiliensis.
